# Lipid metabolism > fatty acid biosynthesis > endoplasmic reticulum-localized fatty acid elongase (FAE) system > fatty acid elongation complex > condensing enzyme activities

Organism: Marchantia polymorpha
Source: MapMan bin assignment (PLAZA 5.0)

Lipid metabolism > fatty acid biosynthesis > endoplasmic reticulum-localized fatty acid elongase (FAE) system > fatty acid elongation complex > condensing enzyme activities > 3-ketoacyl-CoA synthase (KCS) (3):
Mapoly0005s0001, Mapoly0055s0025, Mapoly0055s0027

Lipid metabolism > fatty acid biosynthesis > endoplasmic reticulum-localized fatty acid elongase (FAE) system > fatty acid elongation complex > condensing enzyme activities > condensing enzyme (ELO) (3):
- Mapoly0121s0029
- Mapoly0049s0025
- Mapoly0035s0020

Identifier: 5.1.6.1.4
Parent bin: Lipid metabolism > fatty acid biosynthesis > endoplasmic reticulum-localized fatty acid elongase (FAE) system > fatty acid elongation complex
Child terms with annotated genes: Lipid metabolism > fatty acid biosynthesis > endoplasmic reticulum-localized fatty acid elongase (FAE) system > fatty acid elongation complex > condensing enzyme activities > 3-ketoacyl-CoA synthase (KCS) (3); Lipid metabolism > fatty acid biosynthesis > endoplasmic reticulum-localized fatty acid elongase (FAE) system > fatty acid elongation complex > condensing enzyme activities > condensing enzyme (ELO) (3)
